Glycerophospholipid metabolism in Salisediminibacterium beveridgei

Class: Membrane lipid metabolism. Proteins placed by automatic annotation (unreviewed entries).

Member: glycerol-3-phosphate dehydrogenase [NAD(P)(+)] (EC 1.1.1.94); glycerol-3-phosphate dehydrogenase (NAD(+)) (EC 1.1.1.8). Genes: gpsA (BBEV_1431, A0A1D7QUV0)
  sn-glycerol 3-phosphate + NAD(+) = dihydroxyacetone phosphate + NADH + H(+) [RHEA:11092]
  sn-glycerol 3-phosphate + NADP(+) = dihydroxyacetone phosphate + NADPH + H(+) [RHEA:11096]
Member: heptaprenylglyceryl phosphate synthase (EC 2.5.1.n9). Genes: pcrB (BBEV_2586, A0A1D7QY40)
  sn-glycerol 1-phosphate + all-trans-heptaprenyl diphosphate = 3-heptaprenyl-sn-glycero-1-phosphate + diphosphate [RHEA:33495]
